# Starch and sucrose metabolism - Streptomyces prasinus
KEGG pathway spra00500
Organism: Streptomyces prasinus (Prokaryotes > Bacteria > Actinomycetota > Streptomyces)
Projected from a reference pathway through KEGG orthologs, so not all of it need apply to this organism.
Class: Metabolism > Carbohydrate metabolism

[Trehalose biosynthesis, D-glucose-1P => trehalose (module M00565, partly present)]
(1) D-Glucose 1-phosphate => ADP-glucose. ATP + D-Glucose 1-phosphate <=> Diphosphate + ADP-glucose (R00948, EC 2.7.7.27). Catalysed by glucose-1-phosphate adenylyltransferase: glgC (CP972_31860).
(2) ADP-glucose => Amylose. Reaction R02421. No gene is listed for this step.
(3) Amylose <=> Starch (R02110, EC 2.4.1.18). Catalysed by 1,4-alpha-glucan branching enzyme: glgB (CP972_24690), glgB (CP972_02920).
(4) Starch => Maltodextrin. Starch + n H2O <=> (n+1) Maltodextrin (R11261, EC 3.2.1.68). Catalysed by isoamylase: glgX (CP972_24745), glgX (CP972_28355), glgX (CP972_02890).
(5) Maltodextrin <=> 1-alpha-D-[(1->4)-alpha-D-Glucosyl](n-1)-alpha-D-glucopyranoside (R01824, EC 5.4.99.15). Catalysed by (1->4)-alpha-D-glucan 1-alpha-D-glucosylmutase: treY (CP972_28350).
(6) 1-alpha-D-[(1->4)-alpha-D-Glucosyl](n-1)-alpha-D-glucopyranoside => alpha,alpha-Trehalose. 1-alpha-D-[(1->4)-alpha-D-Glucosyl](n-1)-alpha-D-glucopyranoside + H2O <=> alpha,alpha-Trehalose + Maltodextrin (R11256, EC 3.2.1.141). Catalysed by maltooligosyltrehalose trehalohydrolase: treZ (CP972_28330).

[Glycogen degradation, glycogen => glucose-6P (module M00855, partly present)]
(1) Starch => D-Glucose 1-phosphate. Starch + Orthophosphate <=> Amylose + D-Glucose 1-phosphate (R02111, EC 2.4.1.1). Catalysed by glycogen phosphorylase: CP972_24710; 4-alpha-glucanotransferase: malQ (CP972_12700).
(2) D-Glucose 1-phosphate <=> D-Glucose 6-phosphate (R08639, EC 5.4.2.2). Catalysed by phosphoglucomutase: CP972_02680.

[Further reactions]
D-Glucose 1-phosphate => UDP-glucose. UTP + D-Glucose 1-phosphate <=> Diphosphate + UDP-glucose (R00289, EC 2.7.7.9). Catalysed by UTP--glucose-1-phosphate uridylyltransferase: galU (CP972_15245).
D-Glucose => D-Glucose 6-phosphate. ATP + D-Glucose <=> ADP + D-Glucose 6-phosphate (R00299, EC 2.7.1.2). Catalysed by glucokinase: CP972_09770, CP972_16345, CP972_29200, CP972_29515, CP972_04880.
D-Glucose 6-phosphate <=> D-Fructose 6-phosphate (R00771, EC 5.3.1.9). Catalysed by glucose-6-phosphate isomerase: CP972_08820.
UDP-glucose + D-Glucose 6-phosphate => alpha,alpha'-Trehalose 6-phosphate. UDP-glucose + alpha-D-Glucose 6-phosphate <=> UDP + alpha,alpha'-Trehalose 6-phosphate (R02737, EC 2.4.1.15). Catalysed by trehalose 6-phosphate synthase: CP972_16325.
alpha,alpha'-Trehalose 6-phosphate => alpha,alpha-Trehalose. alpha,alpha'-Trehalose 6-phosphate + H2O <=> alpha,alpha-Trehalose + Orthophosphate (R02778, EC 3.1.3.12). Catalysed by trehalose 6-phosphate phosphatase: otsB (CP972_16330).
alpha,alpha-Trehalose => alpha,alpha'-Trehalose 6-phosphate. alpha,alpha-Trehalose + Protein N(pi)-phospho-L-histidine <=> alpha,alpha'-Trehalose 6-phosphate + Protein histidine (R02780, EC 2.7.1.201). Catalysed by sugar PTS system EIIA component: CP972_06050.
alpha-Maltose 1-phosphate => Amylose. alpha-Maltose 1-phosphate + Amylose(n) <=> Orthophosphate + Amylose(n+2) (R09994, EC 2.4.99.16). Catalysed by starch synthase (maltosyl-transferring): CP972_24705, CP972_02905.
Cellulose => Cellobiose. Cellulose + H2O <=> Cellulose + Cellobiose (R02886, EC 3.2.1.91). Catalysed by cellulose 1,4-beta-cellobiosidase: CP972_29990.
Cellobiose => D-Glucose. Cellobiose + H2O <=> 2 D-Glucose (R00306, EC 3.2.1.21). Catalysed by beta-glucosidase: CP972_25670, CP972_05850; beta-glucosidase: CP972_11965, CP972_13350, CP972_33330, CP972_02325, CP972_05875.
6-Phospho-beta-D-glucosyl-(1,4)-D-glucose => D-Glucose 6-phosphate + D-Glucose. 6-Phospho-beta-D-glucosyl-(1,4)-D-glucose + H2O <=> D-Glucose + D-Glucose 6-phosphate (R00839, EC 3.2.1.86). Catalysed by 6-phospho-beta-glucosidase: CP972_12760, CP972_30630.
Cellulose => Cellodextrin. Cellulose + H2O <=> Cellulose + Cellodextrin (R11307, EC 3.2.1.4). Catalysed by endoglucanase: CP972_13540, CP972_31795, CP972_32800.
Cellodextrin => Cellobiose + D-Glucose. Cellodextrin + (n-2) H2O <=> (n-2) D-Glucose + Cellobiose (R02887, EC 3.2.1.21). Catalysed by beta-glucosidase: CP972_25670, CP972_05850; beta-glucosidase: CP972_11965, CP972_13350, CP972_33330, CP972_02325, CP972_05875.
Cellodextrin <=> Cellobiose (R11308, EC 3.2.1.4, 3.2.1.91). Catalysed by endoglucanase: CP972_13540, CP972_31795, CP972_32800; cellulose 1,4-beta-cellobiosidase: CP972_29990.
Starch <=> Dextrin + Maltose (R02112, EC 3.2.1.1). Catalysed by alpha-amylase: CP972_10195; maltose alpha-D-glucosyltransferase / alpha-amylase: treS (CP972_24700), treS (CP972_02910).
Maltose => D-Glucose. Maltose + H2O <=> 2 D-Glucose (R00028, EC 3.2.1.20). Catalysed by alpha-glucosidase: CP972_08790, CP972_10225, CP972_17520, CP972_30680, CP972_06070.
Maltose <=> alpha,alpha-Trehalose (R01557, EC 5.4.99.16). Catalysed by maltose alpha-D-glucosyltransferase / alpha-amylase: treS.
Maltose => Maltose 6'-phosphate. Protein N(pi)-phospho-L-histidine + Maltose <=> Protein histidine + Maltose 6'-phosphate (R04111, EC 2.7.1.208). Catalysed by sugar PTS system EIIA component: CP972_06050.
Maltose => D-Glucose + Amylose. Amylose + n D-Glucose <=> n Maltose (R05196, EC 2.4.1.25). Catalysed by 4-alpha-glucanotransferase: malQ.
Maltose => alpha-Maltose 1-phosphate. ATP + Maltose <=> ADP + alpha-Maltose 1-phosphate (R09945, EC 2.7.1.175). Catalysed by maltokinase: CP972_24695, CP972_02915.
Maltodextrin => Maltose. Maltodextrin + H2O <=> Maltose (R11262, EC 3.2.1.1). Catalysed by alpha-amylase: CP972_10195; maltose alpha-D-glucosyltransferase / alpha-amylase: treS.
Sucrose => D-Glucose + D-Fructose. Sucrose + H2O <=> D-Fructose + D-Glucose (R00801, EC 3.2.1.20). Catalysed by alpha-glucosidase: CP972_08790, CP972_10225, CP972_17520, CP972_30680, CP972_06070.
D-Fructose => D-Fructose 6-phosphate. ATP + D-Fructose <=> ADP + D-Fructose 6-phosphate (R00760, EC 2.7.1.4). Catalysed by fructokinase: CP972_08890.
beta-D-Glucoside => D-Glucose. beta-D-Glucoside + H2O <=> D-Glucose + ROH (R03527, EC 3.2.1.21). Catalysed by beta-glucosidase: CP972_25670, CP972_05850; beta-glucosidase: CP972_11965, CP972_13350, CP972_33330, CP972_02325, CP972_05875.
